Glycerolipid metabolism - Corynebacterium resistens
KEGG pathway crd00561
Organism: Corynebacterium resistens (Prokaryotes > Bacteria > Actinomycetota > Corynebacterium)
The steps and any description are KEGG's general ones. This genome's genes are matched to them by orthology.
Class: Metabolism > Lipid metabolism

Reactions:
* 1-Acyl-sn-glycerol 3-phosphate => Phosphatidate. Phosphatidate + CoA <=> 1-Acyl-sn-glycerol 3-phosphate + Acyl-CoA (R02241, EC 2.3.1.51). Catalysed by 1-acyl-sn-glycerol-3-phosphate acyltransferase: plsC (CRES_0771), CRES_2001.
* 1,2-Diacyl-sn-glycerol => Triacylglycerol. Triacylglycerol + CoA <=> 1,2-Diacyl-sn-glycerol + Acyl-CoA (R02251, EC 2.3.1.20). Catalysed by diacylglycerol O-acyltransferase / trehalose O-mycolyltransferase / mycolyltransferase Ag85: cmtB (CRES_0530).
* sn-Glycerol 3-phosphate => Glycerol. sn-Glycerol 3-phosphate + H2O <=> Glycerol + Orthophosphate (R00841, EC 3.1.3.21). Catalysed by glycerol-1-phosphatase: CRES_0960.
* Glycerol => sn-Glycerol 3-phosphate. ATP + Glycerol <=> ADP + sn-Glycerol 3-phosphate (R00847, EC 2.7.1.30). Catalysed by glycerol kinase: glpK (CRES_1762).
* 1,2-Diacyl-sn-glycerol => Phosphatidate. ATP + 1,2-Diacyl-sn-glycerol <=> ADP + Phosphatidate (R02240, EC 2.7.1.107). Catalysed by diacylglycerol kinase (ATP): CRES_1993.
* Glycerol <=> D-Glyceraldehyde. Glycerol + NADP+ <=> D-Glyceraldehyde + NADPH + H+ (R01041, EC 1.1.1.2). Catalysed by alcohol dehydrogenase (NADP+): adhC (CRES_2125).
